L-histidine biosynthesis in Fusarium verticillioides 7600

Class: Amino-acid biosynthesis. Proteins placed by automatic annotation (unreviewed entries).

Sub-pathway: L-histidine from 5-phospho-alpha-D-ribose 1-diphosphate
Step 1 of 9: ATP phosphoribosyltransferase (EC 2.4.2.17). Genes: FVEG_01500 (W7LRU7)
  1-(5-phospho-beta-D-ribosyl)-ATP + diphosphate = 5-phospho-alpha-D-ribose 1-diphosphate + ATP [RHEA:18473]
Step 3 of 9: phosphoribosyl-AMP cyclohydrolase (EC 3.5.4.19); phosphoribosyl-ATP diphosphatase (EC 3.6.1.31); histidinol dehydrogenase (EC 1.1.1.23). Genes: FVEG_00622 (W7LAU5)
  1-(5-phospho-beta-D-ribosyl)-5'-AMP + H2O = 1-(5-phospho-beta-D-ribosyl)-5-[(5-phospho-beta-D-ribosylamino)methylideneamino]imidazole-4-carboxamide [RHEA:20049]
  1-(5-phospho-beta-D-ribosyl)-ATP + H2O = 1-(5-phospho-beta-D-ribosyl)-5'-AMP + diphosphate + H(+) [RHEA:22828]
  L-histidinol + 2 NAD(+) + H2O = L-histidine + 2 NADH + 3 H(+) [RHEA:20641]
Step 4 of 9: 1-(5-phosphoribosyl)-5-[(5-phosphoribosylamino)methylideneamino]imidazole-4-carboxamide isomerase (EC 5.3.1.16). Genes: FVEG_05262 (W7M9F2)
  1-(5-phospho-beta-D-ribosyl)-5-[(5-phospho-beta-D-ribosylamino)methylideneamino]imidazole-4-carboxamide = 5-[(5-phospho-1-deoxy-D-ribulos-1-ylimino)methylamino]-1-(5-phospho-beta-D-ribosyl)imidazole-4-carboxamide [RHEA:15469]
Step 5 of 9: imidazole glycerol-phosphate synthase (EC 4.3.2.10); glutaminase (EC 3.5.1.2). Genes: FVEG_02795 (W7LYQ4)
  5-[(5-phospho-1-deoxy-D-ribulos-1-ylimino)methylamino]-1-(5-phospho-beta-D-ribosyl)imidazole-4-carboxamide + L-glutamine = D-erythro-1-(imidazol-4-yl)glycerol 3-phosphate + 5-amino-1-(5-phospho-beta-D-ribosyl)imidazole-4-carboxamide + L-glutamate + H(+) [RHEA:24793]
  L-glutamine + H2O = L-glutamate + NH4(+) [RHEA:15889]
Step 6 of 9: imidazoleglycerol-phosphate dehydratase (EC 4.2.1.19). Genes: FVEG_04727 (W7LV52)
  D-erythro-1-(imidazol-4-yl)glycerol 3-phosphate = 3-(imidazol-4-yl)-2-oxopropyl phosphate + H2O [RHEA:11040]
Step 8 of 9: histidinol-phosphatase (EC 3.1.3.15). Genes: FVEG_06851 (W7MF74)
  L-histidinol phosphate + H2O = L-histidinol + phosphate [RHEA:14465]
Step 9 of 9: histidinol dehydrogenase (EC 1.1.1.23). Genes: FVEG_03482 (W7LPH9)
  L-histidinol + 2 NAD(+) + H2O = L-histidine + 2 NADH + 3 H(+) [RHEA:20641]
